Tetrahydrofolate interconversion in Legionella waltersii

Class: One-carbon metabolism. Proteins placed by automatic annotation (unreviewed entries).

Member: glycine hydroxymethyltransferase (EC 2.1.2.1). Genes: glyA (Lwal_2834, A0A0W1A0M7)
  (6R)-5,10-methylene-5,6,7,8-tetrahydrofolate + glycine + H2O = (6S)-5,6,7,8-tetrahydrofolate + L-serine [RHEA:15481]
Member: methylenetetrahydrofolate dehydrogenase (NADP(+)) (EC 1.5.1.5); methenyltetrahydrofolate cyclohydrolase (EC 3.5.4.9). Genes: folD (Lwal_0858, A0A0W1ALZ8)
  (6R)-5,10-methylene-5,6,7,8-tetrahydrofolate + NADP(+) = (6R)-5,10-methenyltetrahydrofolate + NADPH [RHEA:22812]
  (6R)-5,10-methenyltetrahydrofolate + H2O = (6R)-10-formyltetrahydrofolate + H(+) [RHEA:23700]
